Pathway: Selenocompound metabolism - Salvelinus sp. IW2-2015 (Arctic char)
KEGG pathway salp00450
Organism: Salvelinus sp. IW2-2015 (Arctic char) (Eukaryotes > Animals > Fishes > other Teleostei)
Derived from the reference map by orthology, which does not show that the pathway is active here.
Class: Metabolism > Metabolism of other amino acids

Reactions
  L-Selenocysteine => L-Alanine + Hydrogen selenide. L-Selenocysteine + Reduced acceptor <=> Hydrogen selenide + L-Alanine + Acceptor (R03599, EC 4.4.1.16). Catalysed by selenocysteine lyase: scly (112072553).
  Hydrogen selenide => Selenophosphoric acid. ATP + Hydrogen selenide + H2O <=> AMP + Selenophosphoric acid + Orthophosphate (R03595, EC 2.7.9.3). Catalysed by selenide, water dikinase: 111952137, sephs1 (111962552), sephs3 (112075691).
  O-Phosphoseryl-tRNA(Sec) + Selenophosphoric acid => L-Selenocysteinyl-tRNA(Sec). O-Phosphoseryl-tRNA(Sec) + Selenophosphoric acid + H2O <=> L-Selenocysteinyl-tRNA(Sec) + 2 Orthophosphate (R08224, EC 2.9.1.2). Catalysed by O-phospho-L-seryl-tRNASec:L-selenocysteinyl-tRNA synthase: sepsecs (111951720).
  Selenate => Adenylyl selenate. ATP + Selenate <=> Diphosphate + Adenylyl selenate (R04929, EC 2.7.7.4). Catalysed by 3'-phosphoadenosine 5'-phosphosulfate synthase: 111951906, papss2b (111977847), 112077361.
  Se-Methyl-L-selenocysteine => Methaneselenol. Se-Methyl-L-selenocysteine + H2O <=> Pyruvate + Ammonia + Methaneselenol (R09366, EC 4.4.1.1, 4.4.1.13). Catalysed by kynurenine---oxoglutarate transaminase / cysteine-S-conjugate beta-lyase / glutamine---phenylpyruvate transaminase: kyat1 (111961864), kyat3 (112071986); cystathionine gamma-lyase: 111952371, 111975559.
  Se-Methyl-L-selenocysteine => Methylselenopyruvate. Se-Methyl-L-selenocysteine + 4-Methylthio-2-oxobutanoic acid <=> Methylselenopyruvate + L-Methionine (R09373, EC 2.6.1.-). Catalysed by kynurenine---oxoglutarate transaminase / cysteine-S-conjugate beta-lyase / glutamine---phenylpyruvate transaminase: kyat1, kyat3.
  L-Selenocystathionine => Selenohomocysteine. L-Selenocystathionine + H2O <=> Selenohomocysteine + Ammonia + Pyruvate (R04941, EC 4.4.1.13). Catalysed by kynurenine---oxoglutarate transaminase / cysteine-S-conjugate beta-lyase / glutamine---phenylpyruvate transaminase: kyat1, kyat3.
  L-Selenomethionine => Methaneselenol. L-Selenomethionine + H2O <=> Methaneselenol + Ammonia + 2-Oxobutanoate (R04770, EC 4.4.1.1). Catalysed by cystathionine gamma-lyase: 111952371, 111975559.
  L-Selenomethionine => Selenomethionyl-tRNA(Met). ATP + L-Selenomethionine + tRNA(Met) <=> AMP + Diphosphate + Selenomethionyl-tRNA(Met) (R04773, EC 6.1.1.10). Catalysed by methionyl-tRNA synthetase: mars2 (111965887), mars1 (111970988).
  Selenite => Hydrogen selenide. Hydrogen selenide + 3 NADP+ + 3 H2O <=> Selenite + 3 NADPH + 5 H+ (R03596, EC 1.8.1.9). Catalysed by thioredoxin reductase (NADPH): 111962157, 111970463, txnrd2.2 (111974558).
  L-Seryl-tRNA(Sec) => O-Phosphoseryl-tRNA(Sec). L-Seryl-tRNA(Sec) + ATP <=> O-Phosphoseryl-tRNA(Sec) + ADP (R08223, EC 2.7.1.164). Catalysed by O-phosphoseryl-tRNA(Sec) kinase: pstk (112077272).
  Methylselenic acid => Methaneselenol. 2 NADPH + 2 H+ + Methylselenic acid <=> 2 NADP+ + 2 H2O + Methaneselenol (R09372, EC 1.8.1.9). Catalysed by thioredoxin reductase (NADPH): 111962157, 111970463, txnrd2.2.
